MapMan bin: RNA biosynthesis > RNA polymerase II-dependent transcription > transcription co-activation > SAGA complex > SPT recruitment module > component HAF/TAF1
Species: Manihot esculenta
Database: MapMan bin assignment (MapMan store resource 540)
Identifier: 15.3.4.3.3.4
Parent bin: RNA biosynthesis > RNA polymerase II-dependent transcription > transcription co-activation > SAGA complex > SPT recruitment module

Genes assigned to this bin (1):
- LOC110619319 (transcription initiation factor TFIID subunit 1)
